Pnldc1
Organism: Mus musculus (translated from human by orthology)
Evidence: text mining, prediction, high-throughput screens or automatic expansion of pathway diagrams; not curated as such by hand
Identifier: B2RXZ1
Protein name: Poly(A)-specific ribonuclease PNLDC1

Text-mined or predicted regulation:
Transcription factors without a cited paper, each regulates transcription of Pnldc1: Cbx2 [ReMap, DoRothEA confidence D]; Cebpa, Ctcf, Egr1, Esr1, Ets1, Fos, Hnf4a, Mitf, Stat1 [PAZAR, DoRothEA confidence D]